# Multi-process regulation > YDA-MAPK signalling module > MAPK kinase (MPK3/6)

Organism: Chenopodium quinoa
Source: MapMan bin assignment (MapMan store resource 546)

Genes assigned to this bin (2):
- aur62002420-ra
- aur62006492-ra

Identifier: 27.14.3
Parent bin: Multi-process regulation > YDA-MAPK signalling module
